AMP biosynthesis via de novo pathway in Sipha flava

Class: Purine metabolism. Proteins placed by automatic annotation (unreviewed entries).

Sub-pathway: AMP from IMP
Step 1 of 2: adenylosuccinate synthase (EC 6.3.4.4). Genes: LOC112693946 (A0A2S2R4Q7)
  IMP + L-aspartate + GTP = N(6)-(1,2-dicarboxyethyl)-AMP + GDP + phosphate + 2 H(+) [RHEA:15753]
Step 2 of 2: adenylosuccinate lyase (EC 4.3.2.2). Genes: LOC112682474 (A0A8B8FEH8)
  N(6)-(1,2-dicarboxyethyl)-AMP = fumarate + AMP [RHEA:16853]
  (2S)-2-[5-amino-1-(5-phospho-beta-D-ribosyl)imidazole-4-carboxamido]succinate = 5-amino-1-(5-phospho-beta-D-ribosyl)imidazole-4-carboxamide + fumarate [RHEA:23920]
Step 2 of 2: adenylosuccinate lyase (EC 4.3.2.2). Genes: LOC112682474 (A0A2S2R645)
  (2S)-2-[5-amino-1-(5-phospho-beta-D-ribosyl)imidazole-4-carboxamido]succinate = 5-amino-1-(5-phospho-beta-D-ribosyl)imidazole-4-carboxamide + fumarate [RHEA:23920]
  N(6)-(1,2-dicarboxyethyl)-AMP = fumarate + AMP [RHEA:16853]
